EMBL GEMs Petrotoga mobilis SJ95: Folate Metabolism
Organism: Petrotoga mobilis SJ95
10 reactions and 7 genes.
The model file names no subsystems; reactions are grouped by the subsystem or pathway that their identifiers have in BiGG, VMH, KEGG or MetaCyc, so a group may be only a fragment of its pathway.

1. Alkaline phosphatase  Dihydroneopterin, EC 3.1.3.1
   2-Amino-4-hydroxy-6-(erythro-1,2,3-trihydroxypropyl)dihydropteridine triphosphate + 3 H2O → Dihydroneopterin + 2 H+ + 3 Phosphate  (cytosol)
   Genes: WP_012209068.1

2. Formimidoyltransferase cyclodeaminase reversible, EC 4.3.1.4
   2 H+ + 5forthf c → 5,10-Methenyltetrahydrofolate + Ammonium  (cytosol)
   Genes: WP_012208247.1

3. Methenyltetrahydrofolate cyclohydrolase, EC 3.5.4.9
   H2O + 5,10-Methenyltetrahydrofolate ⇌ 10-Formyltetrahydrofolate + H+  (cytosol)
   Genes: WP_012208855.1 or WP_012209544.1

4. Methylenetetrahydrofolate dehydrogenase (NADP), EC 1.5.1.5
   5,10-Methylenetetrahydrofolate + NADP+ ⇌ 5,10-Methenyltetrahydrofolate + NADPH  (cytosol)
   Genes: WP_012209544.1

5. Glycolaldehyde dehydrogenase, EC 1.2.1.21
   Glycolaldehyde + H2O + NAD+ → Glycolate + 2 H+ + NADH  (cytosol)

6. Formimidoyltransferase cyclodeaminase, EC 4.3.1.4
   L-Glutamate + 5forthf c ⇌ H+ + 5,6,7,8-Tetrahydrofolate + N-Formimidoyl-L-glutamate  (cytosol)
   Genes: WP_012208092.1

7. Formate-tetrahydrofolate ligase, EC 6.3.4.3
   ATP + Formate + 5,6,7,8-Tetrahydrofolate → 10-Formyltetrahydrofolate + ADP + Phosphate  (cytosol)
   Genes: WP_012209543.1

8. 5,10-methylenetetrahydrofolate reductase (NADH), EC 1.5.1.20
   2 H+ + 5,10-Methylenetetrahydrofolate + NADH → 5-Methyltetrahydrofolate + NAD+  (cytosol)
   Genes: WP_012208167.1

9. 5,10-methylenetetrahydrofolate reductase (NADH), EC 1.5.1.20
   H+ + 5,10-Methylenetetrahydrofolate + NADH → 5-Methyltetrahydrofolate + NAD+  (cytosol)
   Genes: WP_012208167.1

10. 5 10 methylenetetrahydrofolatereductase  NADPH, EC 1.5.1.20
   2 H+ + 5,10-Methylenetetrahydrofolate + NADPH → 5-Methyltetrahydrofolate + NADP+  (cytosol)
   Genes: WP_012208167.1